Organism: Homo sapiens

Components:
KANK3 (KN motif and ankyrin repeat domain-containing protein 3, UniProt Q6NY19)
FMNL3 (Formin-like protein 3, UniProt Q8IVF7)

hu.MAP: huMAP3_02177.1
Evidence: machine learning method evidence used in automatic assertion (ECO:0008004)

Complex: Predicted complex FMNL3-KANK3
Complex Portal accession: CPX-21104